RNA processing > pre-mRNA splicing > spliceosome assembly and disassembly > assembly factor (GEMIN2)
Trochodendron aralioides, MapMan bin assignment (PLAZA 5.0)

Identifier: 16.2.7.2
Parent bin: RNA processing > pre-mRNA splicing > spliceosome assembly and disassembly

Genes assigned to this bin (1):
- TAR375G1135
